Organism: Chenopodium quinoa
Source: MapMan bin assignment (MapMan store resource 546)

Genes assigned to this bin (9):
aur62000727-ra, aur62005237-ra, aur62008373-ra, aur62008713-ra, aur62014930-ra, aur62025522-ra, aur62036834-ra, aur62043485-ra, aur62044321-ra

MapMan bin: Protein biosynthesis > ribosome biogenesis > large ribosomal subunit (LSU) > LSU proteome > component eL19
Identifier: 17.1.2.1.20
Parent bin: Protein biosynthesis > ribosome biogenesis > large ribosomal subunit (LSU) > LSU proteome
